A KEGG organism pathway
Organism: Streptosporangium roseum (Prokaryotes > Bacteria > Actinomycetota > Streptosporangium)
The steps and any description are KEGG's general ones. This genome's genes are matched to them by orthology.

Reactions:
  trans-Cinnamate => cis-3-(3-Carboxyethenyl)-3,5-cyclohexadiene-1,2-diol. trans-Cinnamate + Oxygen + NADH + H+ <=> cis-3-(3-Carboxyethenyl)-3,5-cyclohexadiene-1,2-diol + NAD+ (R06783, EC 1.14.12.19). Catalysed by 3-phenylpropionate/trans-cinnamate dioxygenase ferredoxin reductase component: Sros_1897, Sros_4928, Sros_7492; 3-phenylpropionate/trans-cinnamate dioxygenase ferredoxin component: Sros_5985.
  2-Hydroxy-2,4-pentadienoate => 4-Hydroxy-2-oxopentanoate. 2-Hydroxy-2,4-pentadienoate + H2O <=> 4-Hydroxy-2-oxopentanoate (R02601, EC 4.2.1.80). Catalysed by 2-keto-4-pentenoate hydratase: Sros_9115.
  4-Hydroxy-2-oxopentanoate => Acetaldehyde. Acetaldehyde + Pyruvate <=> 4-Hydroxy-2-oxopentanoate (R00750, EC 4.1.3.39). Catalysed by 4-hydroxy 2-oxovalerate aldolase: Sros_9113.
  Acetaldehyde <=> Acetyl-CoA. Acetaldehyde + CoA + NAD+ <=> Acetyl-CoA + NADH + H+ (R00228, EC 1.2.1.10). Catalysed by acetaldehyde dehydrogenase: Sros_9114.
  Phenylacetyl-CoA => 2-(1,2-Epoxy-1,2-dihydrophenyl)acetyl-CoA. Phenylacetyl-CoA + Oxygen + NADPH + H+ <=> 2-(1,2-Epoxy-1,2-dihydrophenyl)acetyl-CoA + H2O + NADP+ (R09838, EC 1.14.13.149). Catalysed by ring-1,2-phenylacetyl-CoA epoxidase subunit PaaA: Sros_3765.
  2-(1,2-Epoxy-1,2-dihydrophenyl)acetyl-CoA <=> 2-Oxepin-2(3H)-ylideneacetyl-CoA (R09837, EC 5.3.3.18). Catalysed by 2-(1,2-epoxy-1,2-dihydrophenyl)acetyl-CoA isomerase: Sros_8421.
  3-Oxo-5,6-dehydrosuberyl-CoA => 5-Carboxy-2-pentenoyl-CoA. 3-Oxo-5,6-dehydrosuberyl-CoA + CoA <=> 5-Carboxy-2-pentenoyl-CoA + Acetyl-CoA (R09839, EC 2.3.1.223). Catalysed by 2-(1,2-epoxy-1,2-dihydrophenyl)acetyl-CoA isomerase: Sros_8421.
  5-Carboxy-2-pentenoyl-CoA => (3S)-3-Hydroxyadipyl-CoA. 5-Carboxy-2-pentenoyl-CoA + H2O <=> (3S)-3-Hydroxyadipyl-CoA (R06942, EC 4.2.1.17). Catalysed by enoyl-CoA hydratase: Sros_8123, Sros_8352.
  (3S)-3-Hydroxyadipyl-CoA => 3-Oxoadipyl-CoA. (3S)-3-Hydroxyadipyl-CoA + NAD+ <=> 3-Oxoadipyl-CoA + NADH + H+ (R06941, EC 1.1.1.157). Catalysed by 3-hydroxybutyryl-CoA dehydrogenase: Sros_1689.
  Phenylpropanoate => cis-3-(Carboxy-ethyl)-3,5-cyclo-hexadiene-1,2-diol. Phenylpropanoate + Oxygen + NADH + H+ <=> cis-3-(Carboxy-ethyl)-3,5-cyclo-hexadiene-1,2-diol + NAD+ (R06782, EC 1.14.12.19). Catalysed by 3-phenylpropionate/trans-cinnamate dioxygenase ferredoxin reductase component: Sros_1897, Sros_4928, Sros_7492; 3-phenylpropionate/trans-cinnamate dioxygenase ferredoxin component: Sros_5985.
  Phenylpyruvate <=> L-Phenylalanine. L-Phenylalanine + 2-Oxoglutarate <=> Phenylpyruvate + L-Glutamate (R00694, EC 2.6.1.1, 2.6.1.9). Catalysed by aspartate aminotransferase: Sros_1066, Sros_9291; histidinol-phosphate aminotransferase: Sros_0381, Sros_2908.
  D-Phenylalanine => Phenylpyruvate. D-Phenylalanine + H2O + Quinone <=> Phenylpyruvate + Ammonia + Hydroquinone (R01374, EC 1.4.5.1). Catalysed by D-amino-acid dehydrogenase: Sros_2431, Sros_5199.
  Phenylpyruvate => 2-Hydroxyphenylacetate. Phenylpyruvate + Oxygen <=> 2-Hydroxyphenylacetate + CO2 (R01372, EC 1.13.11.27). Catalysed by 4-hydroxyphenylpyruvate dioxygenase: Sros_8544.
  L-Phenylalanine => Phenylpyruvate. L-Phenylalanine + H2O + Oxygen <=> Phenylpyruvate + Ammonia + Hydrogen peroxide (R00689, EC 1.4.3.2). Catalysed by L-amino-acid oxidase: Sros_5603.
  2-Phenylacetamide => Phenylacetic acid. 2-Phenylacetamide + H2O <=> Phenylacetic acid + Ammonia (R02540, EC 3.5.1.4). Catalysed by amidase: Sros_0781, Sros_2905, Sros_7330.
  Phenethylamine <=> Phenylacetaldehyde. Phenethylamine + Oxygen + H2O <=> Phenylacetaldehyde + Ammonia + Hydrogen peroxide (R02613, EC 1.4.3.21, 1.4.3.4). Catalysed by monoamine oxidase: Sros_8119, Sros_5603; primary-amine oxidase: Sros_8167.
  L-Phenylalanine => L-Tyrosine. Tetrahydrobiopterin + L-Phenylalanine + Oxygen <=> Dihydrobiopterin + L-Tyrosine + H2O (R01795, EC 1.14.16.1). Catalysed by phenylalanine-4-hydroxylase: Sros_8337.

Other genes on the map:
  Sros_5044: amidase

The pathway described above: Phenylalanine metabolism - Streptosporangium roseum
KEGG pathway sro00360
Class: Metabolism > Amino acid metabolism
